L-lysine biosynthesis via DAP pathway in Zestomonas carbonaria

Class: Amino-acid biosynthesis. Proteins placed by automatic annotation (unreviewed entries).

Sub-pathway: (S)-tetrahydrodipicolinate from L-aspartate
Step 1 of 4: aspartate kinase (EC 2.7.2.4). Genes: lysC (PSEWESI4_02878, A0A7U7EPB1)
  L-aspartate + ATP = 4-phospho-L-aspartate + ADP [RHEA:23776]
Step 2 of 4: aspartate-semialdehyde dehydrogenase (EC 1.2.1.11). Genes: asd (PSEWESI4_04054, A0A7U7ERC6)
  L-aspartate 4-semialdehyde + phosphate + NADP(+) = 4-phospho-L-aspartate + NADPH + H(+) [RHEA:24284]
Step 3 of 4: 4-hydroxy-tetrahydrodipicolinate synthase (EC 4.3.3.7). Genes: dapA (PSEWESI4_02762, A0A7U7I9N3)
  L-aspartate 4-semialdehyde + pyruvate = (2S,4S)-4-hydroxy-2,3,4,5-tetrahydrodipicolinate + H2O + H(+) [RHEA:34171]
Step 4 of 4: 4-hydroxy-tetrahydrodipicolinate reductase (EC 1.17.1.8). Genes: dapB (PSEWESI4_01263, A0A7U7ELU7)
  (S)-2,3,4,5-tetrahydrodipicolinate + NADP(+) + H2O = (2S,4S)-4-hydroxy-2,3,4,5-tetrahydrodipicolinate + NADPH + H(+) [RHEA:35331]
  (S)-2,3,4,5-tetrahydrodipicolinate + NAD(+) + H2O = (2S,4S)-4-hydroxy-2,3,4,5-tetrahydrodipicolinate + NADH + H(+) [RHEA:35323]

Sub-pathway: LL-2,6-diaminopimelate from (S)-tetrahydrodipicolinate (succinylase route)
Step 1 of 3: 2,3,4,5-tetrahydropyridine-2,6-dicarboxylate N-succinyltransferase (EC 2.3.1.117). Genes: dapD (PSEWESI4_02557, A0A7U7ENK2)
  (S)-2,3,4,5-tetrahydrodipicolinate + succinyl-CoA + H2O = (S)-2-succinylamino-6-oxoheptanedioate + CoA [RHEA:17325]
Step 3 of 3: succinyl-diaminopimelate desuccinylase (EC 3.5.1.18). Genes: dapE (PSEWESI4_03387, A0A7U7IAD3)
  N-succinyl-(2S,6S)-2,6-diaminopimelate + H2O = (2S,6S)-2,6-diaminopimelate + succinate [RHEA:22608]

Sub-pathway: DL-2,6-diaminopimelate from LL-2,6-diaminopimelate
Step 1 of 1: diaminopimelate epimerase (EC 5.1.1.7). Genes: dapF (PSEWESI4_00598, A0A7U7EJT9)
  (2S,6S)-2,6-diaminopimelate = meso-2,6-diaminopimelate [RHEA:15393]

Sub-pathway: L-lysine from DL-2,6-diaminopimelate
Step 1 of 1: diaminopimelate decarboxylase (EC 4.1.1.20). Genes: lysA (PSEWESI4_00599, A0A7U7EJU4)
  meso-2,6-diaminopimelate + H(+) = L-lysine + CO2 [RHEA:15101]
